Lipopolysaccharide Biosynthesis / Recycling in Fulvivirga imtechensis AK7
Subsystem of EMBL GEMs Fulvivirga imtechensis AK7, a genome-scale metabolic model of Fulvivirga imtechensis AK7. It holds 39 reactions and 22 genes.
The model file names no subsystems; reactions are grouped by the subsystem or pathway that their identifiers have in BiGG, VMH, KEGG or MetaCyc, so a group may be only a fragment of its pathway.

- D-Arabinose 5-phosphate + H2O + Phosphoenolpyruvate => 3-Deoxy-D-manno-octulosonate 8-phosphate + Phosphate in the cytosol. 3-deoxy -D-manno-octulosonic -acid 8-phosphate synthase (EC 2.5.1.55), encoded by WP_009580937.1.
- H2O + 3-Deoxy-D-manno-octulosonate 8-phosphate => 3-Deoxy-D-manno-2-octulosonate + Phosphate in the cytosol. 3-deoxy-manno-octulosonate-8-phosphatase (EC 3.1.3.45), encoded by WP_009580936.1.
- CTP + 3-Deoxy-D-manno-2-octulosonate => CMP-3-deoxy-D-manno-octulosonate + Diphosphate in the cytosol. 3-deoxy-manno-octulosonate cytidylyltransferase (EC 2.7.7.38), encoded by WP_040496333.1.
- CMP-3-deoxy-D-manno-octulosonate + 2,3,2'3'-Tetrakis(beta-hydroxymyristoyl)-D-glucosaminyl-1,6-beta-D-glucosamine 1,4'-bisphosphate => CMP + H+ + KDO-lipid IV(A) in the cytosol. 3-deoxy-D-manno-octulosonic acid transferase (EC 2.4.99.12), encoded by WP_009581131.1.
- CMP-3-deoxy-D-manno-octulosonate + KDO-lipid IV(A) => CMP + H+ + KDO(2)-lipid IV(A) in the cytosol. 3-deoxy-D-manno-octulosonic acid transferase (EC 2.4.99.13), encoded by WP_009581131.1.
- CMP-3-deoxy-D-manno-octulosonate + KDO-lipid IV(A) (glucosediaminyl) => CMP + H+ + KDO(2)-lipid IV(A) (glucosediaminyl) in the cytosol. 3-deoxy-D-manno-octulosonic acid transferase (glucosediaminyl), encoded by WP_009581131.1.
- Dodecanoyl-ACP (n-C12:0ACP) + KDO(2)-lipid IV(A) (glucosediaminyl) => Acyl carrier protein + KDO(2)-lipid IV(A) with laurate (glucosediaminyl) in the cytosol. Endotoxin Synthesis (lauroyl transferase) (glucosediaminyl), no gene assigned.
- (R)-3-Hydroxytetradecanoyl-[acyl-carrier protein] + UDP-N-acetyl-D-glucosamine <=> Acyl carrier protein + UDP-3-O-(3-hydroxytetradecanoyl)-N-acetylglucosamine in the cytosol. UDP-N-acetylglucosamine acyltransferase (EC 2.3.1.129), encoded by WP_009579572.1.
- (R)-3-Hydroxytetradecanoyl-[acyl-carrier protein] + UDP-2-N-acetylglucose-2,3-diamine <=> Acyl carrier protein + H+ + UDP-3-N-(3-hydroxytetradecanoyl)-2-N-acetylglucosediamine in the cytosol. UDP-2-N-acetylglucose-2,3-diamine acyltransferase, encoded by WP_009579572.1.
- H2O + UDP-3-N-(3-hydroxytetradecanoyl)-2-N-acetylglucosediamine => Acetate + UDP-3-N-(3-hydroxytetradecanoyl)-glucose-2,3-diamine in the cytosol. UDP-3-N-2-N-acetylglucosediamine deacetylase, no gene assigned.
- (R)-3-Hydroxytetradecanoyl-[acyl-carrier protein] + UDP-3-N-(3-hydroxytetradecanoyl)-glucose-2,3-diamine => Acyl carrier protein + H+ + UDP-2,3-bis(3-hydroxytetradecanoyl)glucosediamine in the cytosol. UDP-3-N-(3-hydroxymyristoyl)glucosediamine 2-N-acyltransferase, encoded by WP_009579570.1.
- 2,3-Bis(3-hydroxytetradecanoyl)-beta-D-glucosediamine 1-phosphate + UDP-2,3-bis(3-hydroxytetradecanoyl)glucosediamine => H+ + UDP + Lipid A Disaccharide (glucosediaminyl) in the cytosol. Lipid A disaccaride synthase (glucosediaminyl), encoded by WP_009583092.1.
- ATP + Lipid A Disaccharide (glucosediaminyl) => ADP + H+ + 2,3,2'3'-Tetrakis(beta-hydroxymyristoyl)-D-glucosaminyl-1,6-beta-D-glucosediaminyl 1,4'-bisphosphate in the cytosol. Tetraacyldisaccharide 4'kinase (glucosediaminyl), encoded by WP_009578119.1.
- CMP-3-deoxy-D-manno-octulosonate + 2,3,2'3'-Tetrakis(beta-hydroxymyristoyl)-D-glucosaminyl-1,6-beta-D-glucosediaminyl 1,4'-bisphosphate => CMP + H+ + KDO-lipid IV(A) (glucosediaminyl) in the cytosol. 3-deoxy-D-manno-octulosonic acid transferase (glucosediaminyl), encoded by WP_009581131.1.
- H2O + UDP-2,3-bis(3-hydroxytetradecanoyl)glucosediamine => 2 H+ + UMP + 2,3-Bis(3-hydroxytetradecanoyl)-beta-D-glucosediamine 1-phosphate in the cytosol. UDP-N-2,N-3-di-(3-hydroxyacyl)glucosediamine pyrophosphatase, encoded by WP_009578257.1.
- H2O + UDP-3-O-(3-hydroxytetradecanoyl)-N-acetylglucosamine => Acetate + UDP-3-O-(3-hydroxytetradecanoyl)-D-glucosamine in the cytosol. UDP-3-O-acetylglucosamine deacetylase (EC 3.5.1.108), encoded by WP_009579571.1.
- (R)-3-Hydroxytetradecanoyl-[acyl-carrier protein] + UDP-3-O-(3-hydroxytetradecanoyl)-D-glucosamine => Acyl carrier protein + H+ + UDP-2,3-bis(3-hydroxytetradecanoyl)glucosamine in the cytosol. UDP-3-O-(3-hydroxymyristoyl)glucosamine acyltransferase (EC 2.3.1.191), encoded by WP_009579570.1.
- 2,3-Bis(3-hydroxytetradecanoyl)-beta-D-glucosaminyl 1-phosphate + UDP-2,3-bis(3-hydroxytetradecanoyl)glucosamine => H+ + Lipid A Disaccharide + UDP in the cytosol. Lipid A disaccaride synthase (EC 2.4.1.182), encoded by WP_009583092.1.
- ATP + Lipid A Disaccharide => ADP + H+ + 2,3,2'3'-Tetrakis(beta-hydroxymyristoyl)-D-glucosaminyl-1,6-beta-D-glucosamine 1,4'-bisphosphate in the cytosol. Tetraacyldisaccharide 4'kinase (EC 2.7.1.130), encoded by WP_009578119.1.
- H2O + UDP-2,3-bis(3-hydroxytetradecanoyl)glucosamine => 2 H+ + 2,3-Bis(3-hydroxytetradecanoyl)-beta-D-glucosaminyl 1-phosphate + UMP in the cytosol. UDP-sugar hydrolase (EC 3.6.1.54), encoded by WP_009578257.1.
- Myristoyl-ACP (n-C14:0ACP) + KDO(2)-lipid IV(A) with laurate (glucosediaminyl) => Acyl carrier protein + KDO(2)-lipid (A) (glucosediaminyl) in the cytosol. Endotoxin Synthesis (myristoyl transferase) (glucosediaminyl), no gene assigned.
- ADP-L-glycero-D-manno-heptose + KDO(2)-lipid (A) (glucosediaminyl) => ADP + H+ + Heptosyl-kdo2-lipidA (glucosediaminyl) in the cytosol. Heptosyltransferase I (LPS core synthesis) (glucosediaminyl), encoded by WP_009582944.1.
- ADP-L-glycero-D-manno-heptose + Heptosyl-kdo2-lipidA (glucosediaminyl) => ADP + H+ + Heptosyl-heptosyl-kdo2-lipidA (glucosediaminyl) in the cytosol. Heptosyltransferase II (LPS core synthesis) (glucosediaminyl), encoded by WP_009582944.1.
- UDPglucose + Heptosyl-heptosyl-kdo2-lipidA (glucosediaminyl) => H+ + UDP + Glucosyl-heptosyl-heptosyl-kdo2-lipidA (glucosediamine) in the cytosol. Glucosyltransferase (LPS core synthesis) (glucosediamine) (glucosyl-(1->4Hep1)-heptosyl-(1->3)-heptosyl-(1->5)-kdo2-lipidA), encoded by WP_009578073.1.
- ADP-L-glycero-D-manno-heptose + Glucosyl-heptosyl-heptosyl-kdo2-lipidA (glucosediamine) => ADP + H+ + Heptosyl-glucosyl-heptosyl-heptosyl-kdo2-lipidA (glucosediamine) in the cytosol. Heptosyltransferase (LPS core synthesis) (glucosediamine) (heptosyl-(1->3Hep2)-glucosyl-(1->4Hep1)-heptosyl-(1->3)-heptosyl-(1->5)-kdo2-lipidA), no gene assigned.
- ATP [cytosol] + H2O [cytosol] + Heptosyl-glucosyl-heptosyl-heptosyl-kdo2-lipidA (glucosediamine) [cytosol] => ADP [cytosol] + H+ [cytosol] + Phosphate [cytosol] + Heptosyl-glucosyl-heptosyl-heptosyl-kdo2-lipidA (glucosediamine) [periplasm]. Geobacter metallireucens modelified lipid A transport via ABC system (periplasm), encoded by WP_040496975.1.
- Undecaprenyl phosphate-4-amino-4-deoxy-L-arabinose + Heptosyl-glucosyl-heptosyl-heptosyl-kdo2-lipidA (glucosediamine) => Undecaprenyl phosphate + 4-Amino-4-deoxy-L-arabinose modified core oligosaccharide lipid A (G. metallireducens, variant 2) in the periplasm. 4-amino-4-deoxy-L-arabinotransferase (LPS lipid A modification, periplasmic face of membrane)), no gene assigned.
- ATP [cytosol] + H2O [cytosol] + 4-Amino-4-deoxy-L-arabinose modified core oligosaccharide lipid A (G. metallireducens, variant 2) [periplasm] => ADP [cytosol] + H+ [cytosol] + Phosphate [cytosol] + 4-Amino-4-deoxy-L-arabinose modified core oligosaccharide lipid A (G. metallireducens, variant 2) [extracellular space]. G. metallireducens core lipid A transport via ABC system (periplasm to extracellular), no gene assigned.
- Undecaprenyl phosphate [periplasm] => Undecaprenyl phosphate [cytosol]. Undecaprenyl phosphate transport (cytoplasm to periplasm), no gene assigned.
- Sedoheptulose 7-phosphate => D-Glycero-D-manno-heptose 7-phosphate in the cytosol. Sedoheptulose 7-phosphate isomerase (EC 5.3.1.28), encoded by WP_009581377.1.
- ATP + D-Glycero-D-manno-heptose 7-phosphate => ADP + D-Glycero-D-manno-heptose 1,7-bisphosphate + H+ in the cytosol. D-glycero-D-manno-heptose 7-phosphate kinase, encoded by WP_009578667.1.
- D-Glycero-D-manno-heptose 1,7-bisphosphate + H2O => D-Glycero-D-manno-heptose 1-phosphate + Phosphate in the cytosol. D-glycero-D-manno-heptose 1,7-bisphosphate phosphatase, encoded by WP_009583178.1.
- ATP + D-Glycero-D-manno-heptose 1-phosphate + H+ => ADP-D-glycero-D-manno-heptose + Diphosphate in the cytosol. D-glycero-D-manno-hepose 1-phosphate adenyltransferase (EC 2.7.7.70), encoded by WP_009578667.1.
- ADP-D-glycero-D-manno-heptose => ADP-L-glycero-D-manno-heptose in the cytosol. ADP-D-glycero-D-manno-heptose epimerase (EC 5.1.3.20), encoded by WP_009581915.1 or WP_040497512.1.
- Nicotinamide adenine dinucleotide + UDP-N-acetyl-D-glucosamine <=> H+ + Nicotinamide adenine dinucleotide - reduced + UDP-2-acetamido-2-deoxy-alpha-D-ribo-hexopyranos-3-ulose in the cytosol. UDP-N-acetylglucosamine 3-dehydrogenase, NAD-dependent, encoded by WP_009577557.1.
- L-Glutamate + UDP-2-acetamido-2-deoxy-alpha-D-ribo-hexopyranos-3-ulose <=> 2-Oxoglutarate + UDP-2-N-acetylglucose-2,3-diamine in the cytosol. UDP-2-acetamido-2-deoxy-alpha-D-ribo-hexopyranos-3-ulose 3-aminotransferase, encoded by WP_009581965.1.
- L-Glutamate + UDP-4-keto-pyranose <=> 2-Oxoglutarate + Uridine 5''-diphospho-{beta}-4-deoxy-4-amino-L-arabinose in the cytosol. UDP-4''-ketopentose:UDP-4-amino-4-deoxy-L-arabinose aminotransferase (EC 2.6.1.87), encoded by WP_009580941.1 or WP_009580983.1.
- Nicotinamide adenine dinucleotide + UDP-D-glucuronate => CO2 + Nicotinamide adenine dinucleotide - reduced + UDP-4-keto-pyranose in the cytosol. UDP-glucuronate C-4'' decarboxylase (EC 1.1.1.305), no gene assigned.
- Undecaprenyl phosphate-4-amino-4-deoxy-L-arabinose [cytosol] => Undecaprenyl phosphate-4-amino-4-deoxy-L-arabinose [periplasm]. Transport (cytoplasm to periplasm), no gene assigned.